Glycine, serine and threonine metabolism in Thermococcus gammatolerans EJ3
Subsystem of KBase model GCF_000022365.1, a genome-scale metabolic model of Thermococcus gammatolerans EJ3. It holds 22 reactions and 21 genes.
The model file names no subsystems; reactions are grouped by the subsystem or pathway that their identifiers have in BiGG, VMH, KEGG or MetaCyc, so a group may be only a fragment of its pathway.

1. ATP:L-aspartate 4-phosphotransferase (rxn00337_c0), EC 2.7.2.4
   ATP + L-Aspartate <=> ADP + 4-Phospho-L-aspartate  (cytosol)
   Genes: TGAM_RS09140

2. L-Aspartate-4-semialdehyde:NADP+ oxidoreductase (phosphorylating) (rxn01643_c0), EC 1.2.1.11
   NADPH + H+ + 4-Phospho-L-aspartate => NADP + Phosphate + L-Aspartate4-semialdehyde  (cytosol)
   Genes: asd [TGAM_RS09155]

3. L-Homoserine:NAD+ oxidoreductase (rxn01301_c0), EC 1.1.1.3
   NAD + L-Homoserine <=> NADH + H+ + L-Aspartate4-semialdehyde  (cytosol)
   Genes: TGAM_RS10305

4. L-Homoserine:NADP+ oxidoreductase (rxn01302_c0), EC 1.1.1.3
   NADP + L-Homoserine <=> NADPH + H+ + L-Aspartate4-semialdehyde  (cytosol)
   Genes: TGAM_RS10305

5. ATP:(R)-glycerate 3-phosphotransferase (rxn01102_c0), EC 2.7.1.31
   ATP + Glycerate <=> ADP + H+ + 3-Phosphoglycerate  (cytosol)
   Genes: TGAM_RS07885

6. 3-Phospho-D-glycerate:NAD+ 2-oxidoreductase (rxn01101_c0), EC 1.1.1.95
   NAD + 3-Phosphoglycerate <=> NADH + H+ + 3-Phosphonooxypyruvate  (cytosol)
   Genes: TGAM_RS01620

7. 3-Phosphoserine:2-oxoglutarate aminotransferase (rxn02914_c0), EC 2.6.1.52
   2-Oxoglutarate + phosphoserine <=> L-Glutamate + 3-Phosphonooxypyruvate  (cytosol)
   Genes: TGAM_RS04015

8. Sarcosine:oxygen oxidoreductase (demethylating) (rxn00433_c0), EC 1.5.3.1
   H2O + O2 + Sarcosine => H2O2 + Glycine + Formaldehyde  (cytosol)
   Genes: TGAM_RS09065 and TGAM_RS04900 and TGAM_RS01820

9. 5,10-Methylenetetrahydrofolate:glycine hydroxymethyltransferase (rxn00692_c0), EC 2.1.2.1
   H2O + Glycine + 5-10-Methylenetetrahydrofolate <=> L-Serine + Tetrahydrofolate  (cytosol)
   Genes: glyA [TGAM_RS06700]

10. L-serine hydro-lyase [adding 1-C-(indol-3-yl)glycerol 3-phosphate; L-tryptophan and glyceraldehyde-3-phosphate-forming] (rxn01964_c0), EC 4.2.1.20
   L-Serine + Indoleglycerol phosphate => H2O + L-Tryptophan + Glyceraldehyde3-phosphate  (cytosol)

11. S-aminomethyldihydrolipoylprotein:(6S)-tetrahydrofolate aminomethyltransferase (ammonia-forming) (rxn06600_c0), EC 2.1.2.10
   Tetrahydrofolate + S-Aminomethyldihydrolipoylprotein => NH3 + 5-10-Methylenetetrahydrofolate + Dihydrolipolprotein  (cytosol)
   Genes: gcvT [TGAM_RS01775] and gcvH [TGAM_RS04605]

12. dihydrolipoylprotein:NAD+ oxidoreductase (rxn06493_c0), EC 1.8.1.4
   NAD + Dihydrolipolprotein <=> NADH + H+ + Lipoylprotein  (cytosol)
   Genes: gcvH [TGAM_RS04605] or (gcvPB [TGAM_RS08600] and gcvPA [TGAM_RS08605] and gcvH [TGAM_RS04605])

13. glycine:lipoylprotein oxidoreductase (decarboxylating and acceptor-aminomethylating) (rxn06377_c0), EC 1.4.4.2
   Glycine + H+ + Lipoylprotein => CO2 + S-Aminomethyldihydrolipoylprotein  (cytosol)
   Genes: gcvPB [TGAM_RS08600] or gcvPA [TGAM_RS08605]

14. Acetyl-CoA:glycine C-acetyltransferase (rxn00274_c0), EC 2.3.1.29
   Acetyl-CoA + Glycine <=> CoA + L-2-Amino-acetoacetate  (cytosol)
   Genes: kbl [TGAM_RS10470]

15. L-Threonine:NAD+ oxidoreductase (rxn01068_c0), EC 1.1.1.103
   NAD + L-Threonine <=> NADH + H+ + L-2-Amino-acetoacetate  (cytosol)
   Genes: tdh [TGAM_RS05835]

16. Succinyl-CoA:glycine C-succinyl-transferase(decarboxylating) (rxn00599_c0), EC 2.3.1.37
   Glycine + H+ + Succinyl-CoA => CoA + CO2 + 5-Aminolevulinate  (cytosol)

17. D-Glycerate:NADP+ 2-oxidoreductase (rxn01013_c0), EC 1.1.1.79, 1.1.1.81
   NADP + Glycerate <=> NADPH + H+ + Hydroxypyruvate  (cytosol)
   Genes: gyaR [TGAM_RS09450]

18. D-Glycerate:NAD+ 2-oxidoreductase (rxn01011_c0), EC 1.1.1.26, 1.1.1.29, 1.1.1.81
   NAD + Glycerate <=> NADH + H+ + Hydroxypyruvate  (cytosol)
   Genes: gyaR [TGAM_RS09450]

19. ATP:L-homoserine O-phosphotransferase (rxn01300_c0), EC 2.7.1.39
   ATP + L-Homoserine <=> ADP + H+ + O-Phospho-L-homoserine  (cytosol)
   Genes: TGAM_RS09145

20. O-phospho-L-homoserine phosphate-lyase (adding water;L-threonine-forming) (rxn01069_c0), EC 4.2.3.1, 4.2.99.2
   H2O + O-Phospho-L-homoserine => Phosphate + L-Threonine  (cytosol)
   Genes: thrC [TGAM_RS09150] and thrC [TGAM_RS10550]

21. L-threonine ammonia-lyase (2-oxobutanoate-forming) (rxn00737_c0), EC 4.3.1.19
   L-Threonine => NH3 + 2-Oxobutyrate  (cytosol)

22. O-phospho-L-serine phosphohydrolase (rxn00420_c0), EC 3.1.3.3
   H2O + phosphoserine => Phosphate + L-Serine  (cytosol)
   Genes: TGAM_RS05075 and TGAM_RS10770